Sucrose biosynthesis

Organism: Digitaria exilis
Source: Plant Reactome R-DEX-1119465; GO: sucrose biosynthetic process (GO:0005986)

Inferred computationally, by protein orthology, from the curated rice pathway; names of forms and residue numbers follow that pathway's proteins.

Parent pathway: Carbohydrate metabolism

Steps, following the curated links (steps without a link are placed after those that make their inputs):

1. Phosphoglucomutase
Inputs: G6P
Outputs: G1P
Takes place in: cytosol
Enzyme or catalyst: phosphoglucomutase, phosphoglucomutase activity (EC 5.4.2.2)
Where:
  G6P = alpha-D-glucose 6-phosphate(2-)
  G1P = alpha-D-glucose 1-phosphate(2-)
  phosphoglucomutase = any of Homologues of phosphoglucomutase
  Homologues of phosphoglucomutase = any of Dexi9B01G0010920, Dexi9A01G0011380
Follows, from another pathway: UTP--glucose-1-phosphate uridylyltransferase (in Galactose degradation II)
Next: step 2
Leads on, in another pathway, to: UTP--glucose-1-phosphate uridylyltransferase (in Galactose degradation II); alpha-D-glucose 6-phosphate <=> fructose-6-phosphate [cytosol] (in Cytosolic glycolysis); ADP-glucose pyrophosphorylase (AGPase) (in Starch biosynthesis); Glucose-1-phosphate adenylyltransferase (amyloplast) (in Starch biosynthesis)

2. UTP--glucose-1-phosphate uridylyltransferase
Inputs: G1P + UTP
Outputs: PPi + UDP-Glc
Takes place in: cytosol
Where:
  UDP-Glc = UDP-alpha-D-glucose(2-)

3. Sucrose-phosphate synthase
Inputs: UDP-Glc + Fru(6)P
Outputs: UDP + sucrose-6-phosphate
Takes place in: cytosol
Enzyme or catalyst: sucrose-phosphate synthase, sucrose-phosphate synthase activity (EC 2.4.1.14)
Where:
  Fru(6)P = beta-D-fructofuranose 6-phosphate(2-)
  sucrose-6-phosphate = sucrose 6(F)-phosphate
  sucrose-phosphate synthase = any of Homologues of sucrose-phosphate synthase (LOC_OS08G20660.1), Homologues of sucrose-phosphate synthase (LOC_OS02G09170.1), Homologues of sucrose-phosphate synthase (LOC_OS01G69030.1)
  Homologues of sucrose-phosphate synthase (LOC_OS08G20660.1) = any of Dexi4B01G0010900, Dexi4A01G0010580
  Homologues of sucrose-phosphate synthase (LOC_OS02G09170.1) = any of Dexi1A01G0006820, Dexi1B01G0006460
  Homologues of sucrose-phosphate synthase (LOC_OS01G69030.1) = any of Dexi5B01G0036730, Dexi5A01G0036840
Follows, from another pathway: UTP--glucose-1-phosphate uridylyltransferase (in Galactose degradation II)
Next: step 4

4. Sucrose-phosphatase
Inputs: H2O + sucrose-6-phosphate
Outputs: Pi + Suc
Takes place in: cytosol
Enzyme or catalyst: Homologues of sucrose-phosphatase (LOC_OS01G27880.1), sucrose-phosphate phosphatase activity (EC 3.1.3.24)
Where:
  Suc = sucrose
  Homologues of sucrose-phosphatase (LOC_OS01G27880.1) = any of Dexi2B01G0031770, Dexi2A01G0032980

5. Sucrose synthase
Inputs: Fru + UDP-Glc
Outputs: Suc + UDP
Takes place in: cytosol
Enzyme or catalyst: sucrose synthase, sucrose synthase activity (EC 2.4.1.13)
Where:
  Fru = D-fructose
  sucrose synthase = any of Dexi4B01G0023790, Homologues of sucrose synthase (LOC_OS02G58480.1), Homologues of sucrose synthase (LOC_OS03G22120.1), Homologues of sucrose synthase (LOC_OS03G28330.1), Homologues of sucrose synthase (LOC_OS06G09450.1)
  Homologues of sucrose synthase (LOC_OS02G58480.1) = any of Dexi1A01G0032310, Dexi1B01G0031490
  Homologues of sucrose synthase (LOC_OS03G22120.1) = any of Dexi9B01G0035050, Dexi9A01G0036350
  Homologues of sucrose synthase (LOC_OS03G28330.1) = any of Dexi9B01G0031880, Dexi9A01G0033100
  Homologues of sucrose synthase (LOC_OS06G09450.1) = any of Dexi4B01G0007150, Dexi4A01G0006830
Follows, from another pathway: UDP-glucose 4-epimerase (in Galactose degradation II); UTP--glucose-1-phosphate uridylyltransferase (in Galactose degradation II)
Leads on, in another pathway, to: UTP--glucose-1-phosphate uridylyltransferase (in Galactose degradation II)

Genes (22): Dexi1A01G0006820, Dexi1A01G0032310, Dexi1B01G0006460, Dexi1B01G0031490, Dexi2A01G0032980, Dexi2B01G0031770, Dexi4A01G0006830, Dexi4A01G0010580, Dexi4B01G0007150, Dexi4B01G0010900, Dexi4B01G0023790, Dexi5A01G0036840, Dexi5B01G0036730, Dexi9A01G0011380, Dexi9A01G0025490, Dexi9A01G0025560, Dexi9A01G0025900, Dexi9A01G0033100, Dexi9A01G0036350, Dexi9B01G0010920, Dexi9B01G0031880, Dexi9B01G0035050